Vesicle trafficking > post-Golgi trafficking > vesicle tethering
Cenchrus purpureus, MapMan bin assignment (PLAZA 5.0)

Identifier: 22.3.4
Parent bin: Vesicle trafficking > post-Golgi trafficking
Child terms with annotated genes: Vesicle trafficking > post-Golgi trafficking > vesicle tethering > RAB-GTPase activities (88); Vesicle trafficking > post-Golgi trafficking > vesicle tethering > Golgin-mediated tethering (17); Vesicle trafficking > post-Golgi trafficking > vesicle tethering > RAB-GTPase activation (41); Vesicle trafficking > post-Golgi trafficking > vesicle tethering > RAB-GTPase guanyl-nucleotide exchange (3); Vesicle trafficking > post-Golgi trafficking > vesicle tethering > RAB-GTPase membrane association (41); Vesicle trafficking > post-Golgi trafficking > vesicle tethering > RAB5-RAB7-dependent pathway (17); Vesicle trafficking > post-Golgi trafficking > vesicle tethering > TRAPP-II complex-specific components (14); Vesicle trafficking > post-Golgi trafficking > vesicle tethering > TRAPP-III-complex-specific components (6); Vesicle trafficking > post-Golgi trafficking > vesicle tethering > GARP/EARP complexes (11); Vesicle trafficking > post-Golgi trafficking > vesicle tethering > HOPS/CORVET tethering complexes (21)

Vesicle trafficking > post-Golgi trafficking > vesicle tethering > RAB-GTPase activities (88):
GWHGAORA024180 GWHGAORA009117 GWHGAORA007055 GWHGAORA054863 GWHGAORA026293 GWHGAORA048731 GWHGAORA031873 GWHGAORA040688 GWHGAORA004805 GWHGAORA052580 GWHGAORA034282 GWHGAORA047259 GWHGAORA061969 GWHGAORA037016 GWHGAORA047270 GWHGAORA007029 GWHGAORA003238 GWHGAORA030958 GWHGAORA050875 GWHGAORA003586 GWHGAORA038192 GWHGAORA040712 GWHGAORA026517 GWHGAORA062514 GWHGAORA050079
GWHGAORA049680 GWHGAORA034251 GWHGAORA038552 GWHGAORA026261 GWHGAORA052420 GWHGAORA052381 GWHGAORA003588 GWHGAORA003888 GWHGAORA047009 GWHGAORA034300 GWHGAORA050375 GWHGAORA038835 GWHGAORA034263 GWHGAORA045384 GWHGAORA040659 GWHGAORA039721 GWHGAORA044299 GWHGAORA009347 GWHGAORA009035 GWHGAORA006288 GWHGAORA042293 GWHGAORA047151 GWHGAORA044256 GWHGAORA050349 GWHGAORA026527
GWHGAORA003704 GWHGAORA054555 GWHGAORA054439 GWHGAORA038662 GWHGAORA039720 GWHGAORA032133 GWHGAORA002505 GWHGAORA006197 GWHGAORA054870 GWHGAORA059628 GWHGAORA060077 GWHGAORA054509 GWHGAORA020333 GWHGAORA012060 GWHGAORA017861 GWHGAORA007475 GWHGAORA018121 GWHGAORA018167 GWHGAORA037492 GWHGAORA045447 GWHGAORA042298 GWHGAORA020530 GWHGAORA030929 GWHGAORA019685 GWHGAORA037047
GWHGAORA008609 GWHGAORA033587 GWHGAORA024683 GWHGAORA048335 GWHGAORA061993 GWHGAORA060042 GWHGAORA026225 GWHGAORA049611 GWHGAORA021991 GWHGAORA044827 GWHGAORA038550 GWHGAORA004713 GWHGAORA022646

Vesicle trafficking > post-Golgi trafficking > vesicle tethering > Golgin-mediated tethering (17):
- GWHGAORA048634
- GWHGAORA044777
- GWHGAORA031622
- GWHGAORA051249
- GWHGAORA003861
- GWHGAORA035156
- GWHGAORA007156
- GWHGAORA038810
- GWHGAORA060188
- GWHGAORA021013
- GWHGAORA002331
- GWHGAORA063407
- GWHGAORA048625
- GWHGAORA063399
- GWHGAORA019363
- GWHGAORA007167
- GWHGAORA013609

Vesicle trafficking > post-Golgi trafficking > vesicle tethering > RAB-GTPase activation (41):
- GWHGAORA002443
- GWHGAORA003262
- GWHGAORA007467
- GWHGAORA011633
- GWHGAORA012024
- GWHGAORA012096
- GWHGAORA012259
- GWHGAORA018628
- GWHGAORA020657
- GWHGAORA021287
- GWHGAORA023336
- GWHGAORA024991
- GWHGAORA025696
- GWHGAORA025800
- GWHGAORA027161
- GWHGAORA027254
- GWHGAORA029209
- GWHGAORA030518
- GWHGAORA031042
- GWHGAORA031059
- GWHGAORA033193
- GWHGAORA036286
- GWHGAORA036976
- GWHGAORA037235
- GWHGAORA038215
- GWHGAORA041768
- GWHGAORA043528
- GWHGAORA045361
- GWHGAORA045890
- GWHGAORA048343
- GWHGAORA050175
- GWHGAORA051998
- GWHGAORA055581
- GWHGAORA057257
- GWHGAORA060437
- GWHGAORA061193
- GWHGAORA061283
- GWHGAORA063184
- GWHGAORA063203
- GWHGAORA063205
- GWHGAORA063224

Vesicle trafficking > post-Golgi trafficking > vesicle tethering > RAB-GTPase guanyl-nucleotide exchange (3):
- GWHGAORA056280
- GWHGAORA027821
- GWHGAORA027857

Vesicle trafficking > post-Golgi trafficking > vesicle tethering > RAB-GTPase membrane association (41):
GWHGAORA003005, GWHGAORA003181, GWHGAORA003203, GWHGAORA003302, GWHGAORA009033, GWHGAORA010830, GWHGAORA011964, GWHGAORA020046, GWHGAORA025092, GWHGAORA026417, GWHGAORA028003, GWHGAORA028029, GWHGAORA029011, GWHGAORA029112, GWHGAORA030933, GWHGAORA030962, GWHGAORA031124, GWHGAORA033048, GWHGAORA036916, GWHGAORA037967, GWHGAORA037968, GWHGAORA038131, GWHGAORA038265, GWHGAORA038269, GWHGAORA039117,
GWHGAORA040960, GWHGAORA041922, GWHGAORA043142, GWHGAORA045311, GWHGAORA045443, GWHGAORA047261, GWHGAORA047272, GWHGAORA050979, GWHGAORA051461, GWHGAORA054714, GWHGAORA056416, GWHGAORA056426, GWHGAORA057353, GWHGAORA057485, GWHGAORA060535, GWHGAORA060567

Vesicle trafficking > post-Golgi trafficking > vesicle tethering > RAB5-RAB7-dependent pathway (17):
GWHGAORA049901, GWHGAORA029463, GWHGAORA050288, GWHGAORA002164, GWHGAORA036407, GWHGAORA047508, GWHGAORA026261, GWHGAORA052420, GWHGAORA027026, GWHGAORA046409, GWHGAORA057134, GWHGAORA018121, GWHGAORA030025, GWHGAORA055376, GWHGAORA029345, GWHGAORA054509, GWHGAORA008789

Vesicle trafficking > post-Golgi trafficking > vesicle tethering > TRAPP-II complex-specific components (14):
- GWHGAORA048424
- GWHGAORA053129
- GWHGAORA035324
- GWHGAORA052105
- GWHGAORA016831
- GWHGAORA016858
- GWHGAORA062230
- GWHGAORA013672
- GWHGAORA007383
- GWHGAORA052138
- GWHGAORA018482
- GWHGAORA022367
- GWHGAORA052136
- GWHGAORA013680

Vesicle trafficking > post-Golgi trafficking > vesicle tethering > TRAPP-III-complex-specific components (6):
GWHGAORA019935 GWHGAORA025022 GWHGAORA050668 GWHGAORA023946 GWHGAORA059383 GWHGAORA060474

Vesicle trafficking > post-Golgi trafficking > vesicle tethering > GARP/EARP complexes (11):
GWHGAORA018373, GWHGAORA018387, GWHGAORA019557, GWHGAORA027922, GWHGAORA028230, GWHGAORA029704, GWHGAORA030525, GWHGAORA045867, GWHGAORA051019, GWHGAORA052210, GWHGAORA056351

Vesicle trafficking > post-Golgi trafficking > vesicle tethering > HOPS/CORVET tethering complexes (21):
GWHGAORA020939, GWHGAORA012928, GWHGAORA004818, GWHGAORA019423, GWHGAORA029759, GWHGAORA054291, GWHGAORA061407, GWHGAORA043571, GWHGAORA018506, GWHGAORA023285, GWHGAORA035990, GWHGAORA015083, GWHGAORA058123, GWHGAORA058150, GWHGAORA004727, GWHGAORA063593, GWHGAORA051203, GWHGAORA019390, GWHGAORA043570, GWHGAORA064062, GWHGAORA039754
